A KEGG organism pathway
Organism: Haloquadratum walsbyi C23 (Prokaryotes > Archaea > Methanobacteriota > Haloquadratum)
The steps and any description are KEGG's general ones. This genome's genes are matched to them by orthology.

## Reaction sequence 1 (genes listed for only part of it)
1. Uroporphyrinogen III => Precorrin 2. 2 S-Adenosyl-L-methionine + Uroporphyrinogen III <=> 2 S-Adenosyl-L-homocysteine + Precorrin 2 (R03194, EC 2.1.1.107). Catalysed by uroporphyrin-III C-methyltransferase: sirA (Hqrw_3980).
2. Precorrin 2 => Sirohydrochlorin. Precorrin 2 + NAD+ <=> Sirohydrochlorin + NADH + H+ (R03947, EC 1.3.1.76). Catalysed by precorrin-2 dehydrogenase: sirC (Hqrw_3864).
3. Sirohydrochlorin => Cobalt-sirohydrochlorin. Sirohydrochlorin + Cobalt ion <=> Cobalt-sirohydrochlorin + 2 H+ (R05807, EC 4.99.1.3). Catalysed by sirohydrochlorin cobaltochelatase: cbiX2 (Hqrw_1771), cbiX1 (Hqrw_3549).
4. Cobalt-sirohydrochlorin => Cobalt-factor III. Cobalt-sirohydrochlorin + S-Adenosyl-L-methionine <=> Cobalt-factor III + S-Adenosyl-L-homocysteine (R05808, EC 2.1.1.151). Catalysed by precorrin-2/cobalt-factor-2 C20-methyltransferase: cbiL1 (Hqrw_1973).
5. Cobalt-factor III => Cobalt-precorrin 4. S-Adenosyl-L-methionine + Cobalt-factor III + Reduced acceptor <=> S-Adenosyl-L-homocysteine + Cobalt-precorrin 4 + Acceptor (R11580, EC 2.1.1.272). Catalysed by precorrin-3B C17-methyltransferase / cobalt-factor III methyltransferase: cbiH2 (Hqrw_3551), cbiH1 (Hqrw_3552).
6. Cobalt-precorrin 4 => Cobalt-precorrin 5A. Cobalt-precorrin 4 + S-Adenosyl-L-methionine <=> Cobalt-precorrin 5A + S-Adenosyl-L-homocysteine (R05810, EC 2.1.1.271). Catalysed by precorrin-4/cobalt-precorrin-4 C11-methyltransferase: cbiF (Hqrw_1972).
7. Cobalt-precorrin 5A => Cobalt-precorrin 5B. Cobalt-precorrin 5A + H2O <=> Cobalt-precorrin 5B + Acetaldehyde (R07772, EC 3.7.1.12). Catalysed by cobalt-precorrin 5A hydrolase: cbiG1 (Hqrw_1971), cbiG2 (Hqrw_3553).
8. Cobalt-precorrin 5B => Cobalt-precorrin 6. Reaction R07773. No gene is listed for this step.
9. Cobalt-precorrin 6 => Cobalt-dihydro-precorrin 6. Reaction R05812. No gene is listed for this step.
10. Cobalt-dihydro-precorrin 6 => Cobalt-precorrin 7. Cobalt-dihydro-precorrin 6 + S-Adenosyl-L-methionine <=> Cobalt-precorrin 7 + S-Adenosyl-L-homocysteine + CO2 (R07774, EC 2.1.1.196). Catalysed by cobalt-precorrin-6B (C15)-methyltransferase: cbiT (Hqrw_1974).
11. Cobalt-precorrin 7 => Cobalt-precorrin 8. Cobalt-precorrin 7 + S-Adenosyl-L-methionine <=> Cobalt-precorrin 8 + S-Adenosyl-L-homocysteine (R07775, EC 2.1.1.289). Catalysed by cobalt-precorrin-7 (C5)-methyltransferase: cbiE (Hqrw_2542).
12. Cobalt-precorrin 8 <=> Cobyrinate (R05814, EC 5.4.99.60). Catalysed by precorrin-8X/cobalt-precorrin-8 methylmutase: cbiC (Hqrw_2541).
13. Cobyrinate => Cob(II)yrinate a,c diamide. Cobyrinate + 2 L-Glutamine + 2 ATP + 2 H2O <=> Cob(II)yrinate a,c diamide + 2 L-Glutamate + 2 ADP + 2 Orthophosphate (R05815, EC 6.3.5.11). Catalysed by cobyrinic acid a,c-diamide synthase: cbiA (Hqrw_1969).

## Reaction sequence 2 (genes listed for only part of it)
1. L-Glutamyl-tRNA(Glu) => (S)-4-Amino-5-oxopentanoate. L-Glutamyl-tRNA(Glu) + NADPH + H+ <=> (S)-4-Amino-5-oxopentanoate + tRNA(Glu) + NADP+ (R04109, EC 1.2.1.70). Catalysed by glutamyl-tRNA reductase: hemA (Hqrw_3865).
2. (S)-4-Amino-5-oxopentanoate => 5-Aminolevulinate. 5-Aminolevulinate <=> (S)-4-Amino-5-oxopentanoate (R02272, EC 5.4.3.8). Catalysed by glutamate-1-semialdehyde 2,1-aminomutase: hemL (Hqrw_3978).
3. 5-Aminolevulinate => Porphobilinogen. 2 5-Aminolevulinate <=> Porphobilinogen + 2 H2O (R00036, EC 4.2.1.24). Catalysed by porphobilinogen synthase: hemB (Hqrw_3974).
4. Porphobilinogen => Hydroxymethylbilane. 4 Porphobilinogen + H2O <=> Hydroxymethylbilane + 4 Ammonia (R00084, EC 2.5.1.61). Catalysed by hydroxymethylbilane synthase: hemC (Hqrw_3979).
5. Hydroxymethylbilane => Uroporphyrinogen III. Hydroxymethylbilane <=> Uroporphyrinogen III + H2O (R03165, EC 4.2.1.75). Catalysed by uroporphyrinogen-III synthase: hemD (Hqrw_3981).
6. Uroporphyrinogen III => Precorrin 2. Reaction R03194 (sirA), as in step 1 of reaction sequence 1.
7. Precorrin 2 => Sirohydrochlorin. Reaction R03947 (sirC), as in step 2 of reaction sequence 1.
8. Sirohydrochlorin => Siroheme. Reaction R02864. No gene is listed for this step.

## Reaction sequence 3 (genes listed for only part of it)
1. Uroporphyrinogen III => Precorrin 2. Reaction R03194 (sirA), as in step 1 of reaction sequence 1.
2. Precorrin 2 => Precorrin 3A. S-Adenosyl-L-methionine + Precorrin 2 <=> S-Adenosyl-L-homocysteine + Precorrin 3A + H+ (R03948, EC 2.1.1.130). Catalysed by precorrin-2/cobalt-factor-2 C20-methyltransferase: cbiL1.
3. Precorrin 3A => Precorrin 3B. Reaction R05217. No gene is listed for this step.
4. Precorrin 3B => Precorrin 4. S-Adenosyl-L-methionine + Precorrin 3B <=> S-Adenosyl-L-homocysteine + Precorrin 4 (R05180, EC 2.1.1.131). Catalysed by precorrin-3B C17-methyltransferase / cobalt-factor III methyltransferase: cbiH2, cbiH1.
5. Precorrin 4 => Precorrin 5. S-Adenosyl-L-methionine + Precorrin 4 <=> S-Adenosyl-L-homocysteine + Precorrin 5 (R05181, EC 2.1.1.133). Catalysed by precorrin-4/cobalt-precorrin-4 C11-methyltransferase: cbiF.
6. Precorrin 5 => Precorrin 6X. Reaction R05219. No gene is listed for this step.
7. Precorrin 6X => Precorrin 6Y. Reaction R05150. No gene is listed for this step.
8. Precorrin 6Y => Precorrin 8X. Reaction R05149. No gene is listed for this step.
9. Precorrin 8X <=> Hydrogenobyrinate (R05177, EC 5.4.99.61). Catalysed by precorrin-8X/cobalt-precorrin-8 methylmutase: cbiC.
10. Hydrogenobyrinate => Hydrogenobyrinate a,c diamide. Hydrogenobyrinate + 2 L-Glutamine + 2 ATP + 2 H2O <=> Hydrogenobyrinate a,c diamide + 2 Orthophosphate + 2 L-Glutamate + 2 ADP (R05224, EC 6.3.5.9). Catalysed by cobyrinic acid a,c-diamide synthase: cbiA.
11. Hydrogenobyrinate a,c diamide => Cob(II)yrinate a,c diamide. Hydrogenobyrinate a,c diamide + Cobalt ion + ATP + H2O <=> Cob(II)yrinate a,c diamide + Orthophosphate + ADP + H+ (R05227, EC 6.6.1.2). Catalysed by cobaltochelatase CobN: cobN (Hqrw_2540).

## Reaction sequence 4 (genes listed for only part of it)
1. Cob(II)yrinate a,c diamide => Adenosyl cobyrinate a,c diamide. 2 ATP + 2 Cob(II)yrinate a,c diamide + [Reduced NADPH---hemoprotein reductase] <=> 2 Triphosphate + 2 Adenosyl cobyrinate a,c diamide + [Oxidized NADPH---hemoprotein reductase] (R12184, EC 2.5.1.17). Catalysed by cob(I)alamin adenosyltransferase: pduO (Hqrw_2543); cob(I)alamin adenosyltransferase: cobA (Hqrw_1481).
2. Adenosyl cobyrinate a,c diamide => Adenosyl cobyrinate hexaamide. Adenosyl cobyrinate a,c diamide + 4 L-Glutamine + 4 ATP + 4 H2O <=> Adenosyl cobyrinate hexaamide + 4 L-Glutamate + 4 Orthophosphate + 4 ADP (R05225, EC 6.3.5.10). Catalysed by adenosylcobyric acid synthase: cbiP (Hqrw_1479).
3. Adenosyl cobyrinate hexaamide => Adenosyl cobinamide. ATP + Adenosyl cobyrinate hexaamide + (R)-1-Aminopropan-2-ol <=> ADP + Orthophosphate + Adenosyl cobinamide (R07302, EC 6.3.1.10). Catalysed by adenosylcobinamide-phosphate synthase: cbiB (Hqrw_1487).
4. Adenosyl cobinamide => Adenosyl cobinamide phosphate. Reaction R05221 or R06558. No gene is listed for this step.
Alternative to steps 3-4: Adenosyl cobyrinate hexaamide => Adenosyl cobinamide phosphate. Adenosyl cobyrinate hexaamide + D-1-Aminopropan-2-ol O-phosphate + ATP <=> Adenosyl cobinamide phosphate + ADP + Orthophosphate (R06529, EC 6.3.1.10). Catalysed by adenosylcobinamide-phosphate synthase: cbiB.
5. Adenosyl cobinamide phosphate => Adenosine-GDP-cobinamide. Adenosyl cobinamide phosphate + GTP <=> Adenosine-GDP-cobinamide + Diphosphate (R05222, EC 2.7.7.62). Catalysed by adenosylcobinamide-phosphate guanylyltransferase: cobY (Hqrw_1485).
6. New starting compound: Dimethylbenzimidazole => N1-(5-Phospho-alpha-D-ribosyl)-5,6-dimethylbenzimidazole. Reaction R04148. No gene is listed for this step.
7. N1-(5-Phospho-alpha-D-ribosyl)-5,6-dimethylbenzimidazole => alpha-Ribazole. Reaction R04594. No gene is listed for this step.
8. Adenosine-GDP-cobinamide + alpha-Ribazole => Cobamide coenzyme. Cobamide coenzyme + GMP <=> Adenosine-GDP-cobinamide + alpha-Ribazole (R05223, EC 2.7.8.26). Catalysed by adenosylcobinamide-GDP ribazoletransferase: cobS (Hqrw_1486).

## Reaction sequence 5 (genes listed for only part of it)
1. Siroheme => 12,18-Didecarboxysiroheme. Siroheme <=> 12,18-Didecarboxysiroheme + 2 CO2 (R12000, EC 4.1.1.111). Catalysed by siroheme decarboxylase: ahbA (Hqrw_3659), ahbB (Hqrw_3863).
2. 12,18-Didecarboxysiroheme => Fe-coproporphyrin III. Reaction R12001. No gene is listed for this step.
3. Fe-coproporphyrin III => Heme. Fe-coproporphyrin III + 2 Hydrogen peroxide <=> Heme + 2 CO2 + 4 H2O (R11522, EC 1.3.98.5). Catalysed by hydrogen peroxide-dependent heme synthase: hemQ (Hqrw_1123).

## Further reactions
L-Glutamate => L-Glutamyl-tRNA(Glu). tRNA(Glu) + L-Glutamate + ATP <=> L-Glutamyl-tRNA(Glu) + Diphosphate + AMP (R05578, EC 6.1.1.17). Catalysed by glutamyl-tRNA synthetase: gltS (Hqrw_3286).
Cob(I)yrinate a,c diamide => Adenosyl cobyrinate a,c diamide. Cob(I)yrinate a,c diamide + ATP <=> Adenosyl cobyrinate a,c diamide + Triphosphate (R05220, EC 2.5.1.17). Catalysed by cob(I)alamin adenosyltransferase: pduO; cob(I)alamin adenosyltransferase: cobA.
Protoporphyrin => Magnesium protoporphyrin. ATP + Protoporphyrin + Magnesium cation + H2O <=> ADP + Orthophosphate + Magnesium protoporphyrin + 2 H+ (R03877, EC 6.6.1.1). Catalysed by magnesium chelatase subunit D: chlID (Hqrw_2539).
Heme => Heme O. Heme + H2O + trans,trans-Farnesyl diphosphate <=> Heme O + Diphosphate (R07411, EC 2.5.1.141). Catalysed by heme o synthase: ctaB (Hqrw_1686).
Heme O => Heme A. Heme O + H2O + 2 Acceptor <=> Heme A + 2 Reduced acceptor (R07412, EC 1.17.99.9). Catalysed by heme a synthase: ctaA (Hqrw_3085).
Adenosyl cobinamide => Adenosyl cobyrinate hexaamide. Adenosyl cobyrinate hexaamide + (R)-1-Aminopropan-2-ol <=> Adenosyl cobinamide + H2O (R05226, EC 3.5.1.90). Catalysed by adenosylcobinamide hydrolase: cbiZ (Hqrw_1482).
Cob(I)alamin => Cobamide coenzyme. ATP + Cob(I)alamin <=> Triphosphate + Cobamide coenzyme (R01492, EC 2.5.1.17). Catalysed by cob(I)alamin adenosyltransferase: pduO; cob(I)alamin adenosyltransferase: cobA.
L-Threonine O-3-phosphate => D-1-Aminopropan-2-ol O-phosphate. L-Threonine O-3-phosphate <=> D-1-Aminopropan-2-ol O-phosphate + CO2 (R06530, EC 4.1.1.81). Catalysed by threonine-phosphate decarboxylase: cobD (Hqrw_1483).
Cobinamide => Adenosyl cobinamide. ATP + Cobinamide <=> Triphosphate + Adenosyl cobinamide (R07268, EC 2.5.1.17). Catalysed by cob(I)alamin adenosyltransferase: pduO; cob(I)alamin adenosyltransferase: cobA.

Name of this pathway: Porphyrin metabolism - Haloquadratum walsbyi C23
KEGG pathway hwc00860
Class: Metabolism > Metabolism of cofactors and vitamins
